Pantothenate/CoA biosynthesis in Ureibacillus thermosphaericus A1

Genome GCF_002370195.2 (Bacilli); 8 of 13 orthologous groups present.

- PanB, Ketopantoate hydroxymethyltransferase (COG0413; EC 2.1.2.11): UtA1_RS09475 (WP_016836984.1, 277 aa)
- PanE, Ketopantoate reductase (COG1893; EC 1.1.1.169): UtA1_RS00020 (WP_096549638.1, 305 aa), UtA1_RS07650 (WP_016837516.1, 297 aa), UtA1_RS16745 (WP_172597897.1, 307 aa)
- PanD, Aspartate 1-decarboxylase (COG0853; EC 4.1.1.11): UtA1_RS09485 (WP_016836986.1, 127 aa)
- PanC, Pantothenate synthetase (pantoate--beta-alanine ligase, AMP-forming) (COG0414; EC 6.3.2.1): UtA1_RS09480 (WP_016836985.1, 288 aa)
- PanK, Pantothenate kinase (COG5146; EC 2.7.1.33): UtA1_RS09655 (WP_016837019.1, 281 aa)
- CoaBC, Phosphopantothenoylcysteine synthetase (COG0452; EC 4.1.1.36;EC 6.3.2.5): UtA1_RS09680 (WP_096550858.1, 224 aa)
- CoaD, Phosphopantetheine adenylyltransferase (COG0669; EC 2.7.7.3): UtA1_RS07595 (WP_016837525.1, 161 aa)
- CoaE, Dephospho-CoA kinase (COG0237; EC 2.7.1.24): UtA1_RS13080 (WP_016837141.1, 198 aa)
Not found in this genome: GadA (COG0076), aPPS (COG1701), CoaA (COG1072), PoK (COG1829), CAB4 (COG1019)
